Organism: Brevibacterium picturae. Proteins placed by automatic annotation (unreviewed entries).

Sub-pathway: D-glyceraldehyde 3-phosphate and glycerone phosphate from D-glucose
Step 2 of 4: glucose-6-phosphate isomerase (EC 5.3.1.9). Genes: pgi (SAMN04489751_3869, A0A1H1XW87)
  alpha-D-glucose 6-phosphate = beta-D-fructose 6-phosphate [RHEA:11816]
Step 3 of 4: 6-phosphofructokinase (EC 2.7.1.11). Genes: pfkA (SAMN04489751_0603, A0A1H1MBU8)
  beta-D-fructose 6-phosphate + ATP = beta-D-fructose 1,6-bisphosphate + ADP + H(+) [RHEA:16109]
Step 4 of 4: fructose-bisphosphate aldolase (EC 4.1.2.13). Genes: SAMN04489751_2350 (A0A1H1TEX3)
  beta-D-fructose 1,6-bisphosphate = D-glyceraldehyde 3-phosphate + dihydroxyacetone phosphate [RHEA:14729]

Sub-pathway: D-glyceraldehyde 3-phosphate from glycerone phosphate
Step 1 of 1: triose-phosphate isomerase (EC 5.3.1.1). Genes: tpiA (SAMN04489751_3867, A0A1H1XVW3)
  D-glyceraldehyde 3-phosphate = dihydroxyacetone phosphate [RHEA:18585]

Sub-pathway: pyruvate from D-glyceraldehyde 3-phosphate
Step 2 of 5: phosphoglycerate kinase (EC 2.7.2.3). Genes: pgk (SAMN04489751_3866, A0A1H1XVW5)
  (2R)-3-phosphoglycerate + ATP = (2R)-3-phospho-glyceroyl phosphate + ADP [RHEA:14801]
Step 3 of 5: phosphoglycerate mutase (2,3-diphosphoglycerate-dependent) (EC 5.4.2.11); phosphoglycerate mutase (2,3-diphosphoglycerate-independent) (EC 5.4.2.12). Genes: gpmA (SAMN04489751_2578, A0A1H1U5X2)
  (2R)-2-phosphoglycerate = (2R)-3-phosphoglycerate [RHEA:15901]
Step 4 of 5: phosphopyruvate hydratase (EC 4.2.1.11). Genes: eno (SAMN04489751_0505, A0A1H1M1A9)
  (2R)-2-phosphoglycerate = phosphoenolpyruvate + H2O [RHEA:10164]
Step 5 of 5: pyruvate kinase (EC 2.7.1.40). Genes: SAMN04489751_3844 (A0A1H1XU03)
  pyruvate + ATP = phosphoenolpyruvate + ADP + H(+) [RHEA:18157]

Pathway: glycolysis (carbohydrate degradation) in Brevibacterium picturae.
